Sucrose metabolism in Weissella bombi

Class: Glycan biosynthesis. Proteins placed by automatic annotation (unreviewed entries).

Other members. Genes: GA0061074_10179 (A0A1C3YR77), GA0061074_11044 (A0A1C4BDS3)
